Organism: Paraflavitalea soli. Proteins placed by automatic annotation (unreviewed entries).

Sub-pathway: (S)-dihydroorotate from bicarbonate
Step 1 of 3: carbamoyl-phosphate synthase (glutamine-hydrolyzing) (EC 6.3.5.5); glutaminase (EC 3.5.1.2). Genes: carA (D3H65_31345, A0A3B7MUL7)
  hydrogencarbonate + L-glutamine + 2 ATP + H2O = carbamoyl phosphate + L-glutamate + 2 ADP + phosphate + 2 H(+) [RHEA:18633]
  L-glutamine + H2O = L-glutamate + NH4(+) [RHEA:15889]
Step 2 of 3: aspartate carbamoyltransferase (EC 2.1.3.2). Genes: pyrB (D3H65_13505, A0A3B7MXB3)
  carbamoyl phosphate + L-aspartate = N-carbamoyl-L-aspartate + phosphate + H(+) [RHEA:20013]

Sub-pathway: orotate from (S)-dihydroorotate (quinone route)
Step 1 of 1: dihydroorotate dehydrogenase (quinone) (EC 1.3.5.2). Genes: pyrD (D3H65_27315, A0A3B7N0D1)
  (S)-dihydroorotate + a quinone = orotate + a quinol [RHEA:30187]

Sub-pathway: UMP from orotate
Step 1 of 2: orotate phosphoribosyltransferase (EC 2.4.2.10). Genes: pyrE (D3H65_13480, A0A3B7MNQ0)
  orotidine 5'-phosphate + diphosphate = orotate + 5-phospho-alpha-D-ribose 1-diphosphate [RHEA:10380]
Step 2 of 2: orotidine-5'-phosphate decarboxylase (EC 4.1.1.23). Genes: pyrF (D3H65_30725, A0A3B7MUA1)
  orotidine 5'-phosphate + H(+) = UMP + CO2 [RHEA:11596]

Pathway: UMP biosynthesis via de novo pathway (pyrimidine metabolism) in Paraflavitalea soli.
